Target: Prss8
Organism: Mus musculus (translated from human by orthology)
Evidence: text mining, prediction, high-throughput screens or automatic expansion of pathway diagrams; not curated as such by hand
Identifier: Q99L44

Text-mined or predicted regulation:
1. Transcription factors without a cited paper, each regulates transcription of Prss8: Foxa1 [ARACNe-GTEx, PAZAR, DoRothEA confidence D]; Rel [RegNetwork, TRED, DoRothEA confidence D]; Tfap2c [PAZAR, DoRothEA confidence D]